Transferases: transferring alkyl or aryl groups, other than methyl groups (EC 2.5) in the metabolic network seed_Seed99287_12_796 of Salmonella typhimurium (strain LT2 / SGSC1412 / ATCC 700720)

- porphobilinogen:(4-[2-carboxyethyl]-3-[carboxymethyl]pyrrol-2-yl)methyltransferase (hydrolysing) (rxn00060): 4 porphobilinogen + H2O => hydroxymethylbilane + 4 NH4(+) [cytoplasm]. Genes: peg.4155. EC 2.5.1.61
- Phosphoenolpyruvate:3-phosphoshikimate 5-O-(1-carboxyvinyl)-transferase (rxn02476): 3-phosphoshikimate + phosphoenolpyruvate <=> 5-O-(1-carboxyvinyl)-3-phosphoshikimate + phosphate [cytoplasm]. Genes: peg.1031. EC 2.5.1.19
- O-Succinyl-L-homoserine succinate-lyase (deaminating; 2-oxobutanoate-forming) (rxn00740): O-succinyl-L-homoserine + H2O => 2-oxobutanoate + H(+) + succinate + NH4(+) [cytoplasm]. Genes: peg.4322 or peg.3833. EC 2.5.1.48
- R05611 (rxn12008): all-trans-heptaprenyl diphosphate + isopentenyl diphosphate => diphosphate + all-trans-octaprenyl diphosphate [cytoplasm]. Genes: peg.3506. EC 2.5.1.-
- R06858 (rxn04673): 1,4-dihydroxy-2-naphthoate + phytyl diphosphate => diphosphate + CO2 + demethylphylloquinone [cytoplasm]. Genes: peg.4311. EC 2.5.1.-
- O-Acetyl-L-homoserine succinate-lyase (adding cysteine) (rxn02302): D-cystathionine + H(+) + acetate <=> O-acetyl-L-homoserine + L-cysteine [cytoplasm]. Genes: peg.4322 or peg.3833. EC 2.5.1.48
- 2-amino-4-hydroxy-6-hydroxymethyl-7,8-dihydropteridine:4-aminobenzoate 2-amino-4-hydroxydihydropteridine-6-methenyltransferase (rxn02200): 4-aminobenzoate + 6-hydroxymethyl-7,8-dihydropterin <=> 7,8-dihydropteroate + H2O [cytoplasm]. Genes: peg.3492. EC 2.5.1.15
- geranylgeranyl-diphosphate:isopentenyl-diphosphate transtransferase (rxn05287): (2E,6E,10E)-geranylgeranyl diphosphate + isopentenyl diphosphate => diphosphate + (2E,6E,10E,14E)-geranylfarnesyl diphosphate [cytoplasm]. Genes: peg.3506. EC 2.5.1.81
- R05612 (rxn03891): all-trans-hexaprenyl diphosphate + isopentenyl diphosphate => diphosphate + all-trans-heptaprenyl diphosphate [cytoplasm]. Genes: peg.3506. EC 2.5.1.30
- R05613 (rxn03892): (2E,6E,10E,14E)-geranylfarnesyl diphosphate + isopentenyl diphosphate => diphosphate + all-trans-hexaprenyl diphosphate [cytoplasm]. Genes: peg.3506. EC 2.5.1.-, 2.5.1.33
- R02508 (rxn01816): D-cystathionine + H(+) + succinate <=> L-cysteine + O-succinyl-L-homoserine [cytoplasm]. Genes: peg.4322 or peg.3833. EC 2.5.1.48
- 2-amino-4-hydroxy-6-hydroxymethyl-7,8-dihydropteridine-diphosphate:4-aminobenzoate 2-amino-4-hydroxydihydropteridine-6-methenyltransferase (rxn02201): 4-aminobenzoate + (7,8-dihydropterin-6-yl)methyl diphosphate => diphosphate + 7,8-dihydropteroate [cytoplasm]. Genes: peg.3492. EC 2.5.1.15
- phosphoenolpyruvate:N-acetyl-D-mannosamine C-(1-carboxyvinyl)transferase (phosphate-hydrolysing, 2-carboxy-2-oxoethyl-forming) (rxn01316): N-acetyl-D-mannosamine + phosphoenolpyruvate + H2O => N-acetylneuraminate + phosphate [cytoplasm]. EC 2.5.1.56
- O-acetyl-L-homoserine:hydrogen sulfide S-(3-amino-3-carboxypropyl)transferase (rxn00952): hydrogen sulfide + O-acetyl-L-homoserine => L-homocysteine + acetate [cytoplasm]. EC 2.5.1.49
- O3-acetyl-L-serine:thiosulfate 2-amino-2-carboxyethyltransferase (reducing, L-cysteine-forming) (rxn05733): thiosulfate + O-acetyl-L-serine + Thioredoxin <=> acetate + sulfite + trdox + L-cysteine [cytoplasm]. Genes: peg.2567. EC 2.5.1.47, 2.5.1.49
- 2-methyl-4-amino-5-hydroxymethylpyrimidine-diphosphate:4-methyl-5-(2-phosphoethyl)-thiazole 2-methyl-4-aminopyridine-5-methenyltransferase (rxn02305): 4-amino-2-methyl-5-(diphosphooxymethyl)pyrimidine + H(+) + 4-methyl-5-(2-phosphooxyethyl)-thiazole <=> diphosphate + thiamine phosphate [cytoplasm]. Genes: peg.4377. EC 2.5.1.3
- S-adenosylmethioninamine:putrescine 3-aminopropyltransferase (rxn01406): S-methyl-5'-thioadenosine + spermidine + H(+) <=> S-adenosyl 3-(methylsulfanyl)propylamine + putrescine [cytoplasm]. Genes: peg.176. EC 2.5.1.16
- (2E,6E)-farnesyl-diphosphate:isopentenyl-diphosphate cistransferase (adding 8 isopentenyl units) (rxn04308): (2Z,6E,10E)-geranylgeranyl diphosphate + 7 isopentenyl diphosphate => 7 diphosphate + di-trans,octa-cis-undecaprenyl diphosphate [cytoplasm]. Genes: peg.234. EC 2.5.1.31
- all-trans-octaprenyl-diphosphate:4-hydroxybenzoate 3-octaprenyltransferase (rxn03893): all-trans-octaprenyl diphosphate + 4-hydroxybenzoate => diphosphate + 4-hydroxy-3-(all-trans-octaprenyl)benzoate [cytoplasm]. Genes: peg.4454. EC 2.5.1.39
- glycerone phosphate:iminosuccinate alkyltransferase (cyclizing) (rxn02988): Iminoaspartate + dihydroxyacetone phosphate => H(+) + quinolinate + phosphate + 2 H2O [cytoplasm]. Genes: peg.787. EC 2.5.1.72
- Heme O synthase, mitochondrial (rxn08707): diphosphate + Fe(II)-heme o <=> (2E,6E)-farnesyl diphosphate + heme b + 2 H(+) + H2O [cytoplasm]. Genes: peg.469. EC 2.5.1.141
- ATP:cob(I)alamin Co-beta-adenosyltransferase (rxn08194): adenosylcob(III)alamin + triphosphate <=> Cbl + ATP + H(+) [cytoplasm]. Genes: peg.1815 or peg.2172. EC 2.5.1.17
- Phosphoenolpyruvate:UDP-N-acetyl-D-glucosamine 1-carboxyvinyl-transferase (rxn00461): UDP-N-acetyl-alpha-D-glucosamine + phosphoenolpyruvate <=> UDP-N-acetyl-3-O-(1-carboxyvinyl)-alpha-D-glucosamine + phosphate [cytoplasm]. Genes: peg.3508. EC 2.5.1.7
- ATP:cob(I)yrinic acid-a,c-diamide Cobeta-adenosyltransferase (rxn03535): ATP + Cob(I)yrinate diamide + H(+) <=> adenosylcob(III)yrinate a,c-diamide + triphosphate [cytoplasm]. Genes: peg.1815 or peg.2172. EC 2.5.1.17
- phosphoenolpyruvate:D-arabinose-5-phosphate C-(1-carboxyvinyl)transferase (phosphate-hydrolysing, 2-carboxy-2-oxoethyl-forming) (rxn02331): D-arabinose 5-phosphate + phosphoenolpyruvate + H2O => 3-deoxy-alpha-D-manno-2-octulosonate-8-phosphate + phosphate [cytoplasm]. Genes: peg.1867. EC 2.5.1.55
- trans,trans-Farnesyl-diphosphate:isopentenyl-diphosphate farnesyltranstransferase (rxn01486): (2E,6E)-farnesyl diphosphate + isopentenyl diphosphate => diphosphate + (2E,6E,10E)-geranylgeranyl diphosphate [cytoplasm]. Genes: peg.3506. EC 2.5.1.29
- ATP:L-methionine S-adenosyltransferase (rxn00126): ATP + L-methionine + H2O => diphosphate + S-adenosyl-L-methionine + phosphate [cytoplasm]. Genes: peg.3274. EC 2.5.1.6
- ATP:cobinamide Cobeta-adenosyltransferase (rxn05029): adenosylcob(III)inamide + triphosphate <=> ATP + Cobinamide + H(+) [cytoplasm]. Genes: peg.1815 or peg.2172. EC 2.5.1.17
- 5-amino-6-(D-ribitylamino)uracil butanedionetransferase (rxn03080): 6,7-dimethyl-8-(1-D-ribityl)lumazine + H(+) + phosphate + 2 H2O <=> 1-deoxy-L-glycero-tetrulose 4-phosphate + 4--1-D-Ribitylamino-5-aminouracil [cytoplasm]. Genes: peg.446. EC 2.5.1.78
- Geranyl-diphosphate:isopentenyl-diphosphate geranyltrans-transferase (rxn01466): (2E)-geranyl diphosphate + isopentenyl diphosphate => diphosphate + (2E,6E)-farnesyl diphosphate [cytoplasm]. Genes: peg.3506 and peg.452. EC 2.5.1.10
- Farnesyl diphosphate:Isopentenyl diphosphate farnesyl cistransferase (rxn03843): (2E,6E)-farnesyl diphosphate + isopentenyl diphosphate => (2Z,6E,10E)-geranylgeranyl diphosphate + diphosphate [cytoplasm]. Genes: peg.234. EC 2.5.1, 2.5.1.-
- 6,7-Dimethyl-8-(1-D-ribityl)lumazine:6,7-dimethyl-8-(1-D-ribityl)lumazine 2,3-butanediyltransferase (rxn00048): 2 6,7-dimethyl-8-(1-D-ribityl)lumazine + H(+) => 4--1-D-Ribitylamino-5-aminouracil + riboflavin [cytoplasm]. Genes: peg.1508. EC 2.5.1.9
- 1,4-dihydroxy-2-naphthoate octaprenyltransferase (rxn08333): all-trans-octaprenyl diphosphate + H(+) + 1,4-dihydroxy-2-naphthoate => diphosphate + CO2 + 2-demethylmenaquinol-8 [cytoplasm]. Genes: peg.4311. EC 2.5.1.74
- O3-acetyl-L-serine:hydrogen-sulfide 2-amino-2-carboxyethyltransferase (rxn00649): hydrogen sulfide + O-acetyl-L-serine => acetate + L-cysteine [cytoplasm]. Genes: peg.490 or peg.2578 or peg.2567. EC 2.5.1.47
- Phosphoenolpyruvate:D-erythrose-4-phosphate C-(1-carboxyvinyl)transferase (phosphate hydrolysing, 2-carboxy-2-oxoethyl-forming) (rxn01332): D-erythrose 4-phosphate + phosphoenolpyruvate + H2O => 7-phospho-2-dehydro-3-deoxy-D-arabino-heptonate + phosphate [cytoplasm]. Genes: peg.791 or peg.1430 or (peg.2811 and peg.2813 and peg.2814). EC 2.5.1.54
- GPPSYN-RXN (rxn01213): dimethylallyl diphosphate + isopentenyl diphosphate => (2E)-geranyl diphosphate + diphosphate [cytoplasm]. Genes: peg.3506 and peg.452. EC 2.5.1.10, 2.5.1.1, 2.5.1.29
